# O-Antigen nucleotide sugar biosynthesis - Rhodobacteraceae bacterium SC52
KEGG pathway faq00541
Organism: Rhodobacteraceae bacterium SC52 (Prokaryotes > Bacteria > Alphaproteobacteria > unclassified Paracoccaceae)
Derived from the reference map by orthology, which does not show that the pathway is active here.
Class: Metabolism > Glycan biosynthesis and metabolism

The O-antigen is a repetitive glycan polymer with a repeat unit of two to six sugar residues, and comprises the outermost and immunogenic domain of the lipopolysaccharide (map00540). Most of the sugar residues are derived from nucleotide sugars and the genes for their biosynthesis seem to be well conserved among Gram-negative bacterial species. They include UDP-sugars synthesized from Glc-1P via UDP-Glc or from GlcNAc-1P via UDP-GlcNAc, GDP-sugars synthesized from Fru-6P via GDP-Man, and dTDP-sugars and CDP-sugars synthesized from Glc-1P via dTDP-Glc and CDP-Glc, respectively. CMP-sugars are also synthesized from UDP-GlcNAc. The O-antigen nucleotide sugar biosynthesis genes often form gene clusters with glycosyltransferase genes and other processing genes such as for translocation and polymerization.

dTDP-L-Rha biosynthesis, Glc-1P => dTDP-L-Rha (module M00793, complete in this genome):
1. D-Glucose 1-phosphate => dTDP-glucose. dTTP + D-Glucose 1-phosphate <=> Diphosphate + dTDP-glucose (R02328, EC 2.7.7.24). Catalysed by glucose-1-phosphate thymidylyltransferase: rfbA (G5B39_04100).
2. dTDP-glucose => dTDP-4-oxo-6-deoxy-D-glucose. dTDP-glucose <=> dTDP-4-oxo-6-deoxy-D-glucose + H2O (R06513, EC 4.2.1.46). Catalysed by dTDP-glucose 4,6-dehydratase: rfbB (G5B39_04110).
3. dTDP-4-oxo-6-deoxy-D-glucose <=> dTDP-4-dehydro-beta-L-rhamnose (R06514, EC 5.1.3.13). Catalysed by dTDP-4-dehydrorhamnose 3,5-epimerase: G5B39_16615, rfbC (G5B39_04115).
4. dTDP-4-dehydro-beta-L-rhamnose => dTDP-L-rhamnose. dTDP-L-rhamnose + NADP+ <=> dTDP-4-dehydro-beta-L-rhamnose + NADPH + H+ (R02777, EC 1.1.1.133). Catalysed by dTDP-4-dehydrorhamnose reductase: rfbD (G5B39_04105).

Further reactions:
UDP-N-acetyl-alpha-D-glucosamine => UDP-2-acetamido-4-dehydro-2,6-dideoxyglucose. UDP-N-acetyl-alpha-D-glucosamine <=> UDP-2-acetamido-4-dehydro-2,6-dideoxyglucose + H2O (R10266, EC 4.2.1.135). Catalysed by UDP-N-acetylglucosamine 4,6-dehydratase: G5B39_16565.
UDP-glucose => UDP-glucuronate. UDP-glucose + H2O + 2 NAD+ <=> UDP-glucuronate + 2 NADH + 2 H+ (R00286, EC 1.1.1.22). Catalysed by UDPglucose 6-dehydrogenase: G5B39_18310.
UDP-N-acetyl-2-amino-2-deoxy-D-glucuronate => UDP-2-acetamido-2-deoxy-alpha-D-ribo-hex-3-uluronate. UDP-N-acetyl-2-amino-2-deoxy-D-glucuronate + NAD+ <=> UDP-2-acetamido-2-deoxy-alpha-D-ribo-hex-3-uluronate + NADH + H+ (R10140, EC 1.1.1.335). Catalysed by UDP-N-acetyl-2-amino-2-deoxyglucuronate dehydrogenase: G5B39_12330.
GDP-mannose => GDP-4-dehydro-6-deoxy-D-mannose. GDP-mannose <=> GDP-4-dehydro-6-deoxy-D-mannose + H2O (R00888, EC 4.2.1.47). Catalysed by GDPmannose 4,6-dehydratase: gmd (G5B39_16610).
D-Mannose 1-phosphate <=> GDP-mannose. GTP + D-Mannose 1-phosphate <=> Diphosphate + GDP-mannose (R00885, EC 2.7.7.13). Catalysed by mannose-1-phosphate guanylyltransferase / mannose-6-phosphate isomerase: G5B39_18425.
D-Glucose 1-phosphate <=> UDP-glucose. UTP + D-Glucose 1-phosphate <=> Diphosphate + UDP-glucose (R00289, EC 2.7.7.9). Catalysed by UTP--glucose-1-phosphate uridylyltransferase: galU (G5B39_03100).
N-Acetyl-alpha-D-glucosamine 1-phosphate => UDP-N-acetyl-alpha-D-glucosamine. UTP + N-Acetyl-alpha-D-glucosamine 1-phosphate <=> Diphosphate + UDP-N-acetyl-alpha-D-glucosamine (R00416, EC 2.7.7.23). Catalysed by bifunctional UDP-N-acetylglucosamine pyrophosphorylase / glucosamine-1-phosphate N-acetyltransferase: glmU (G5B39_01615).

Other genes on the map:
G5B39_17315: NAD-dependent epimerase/dehydratase family protein [K01784; EC 5.1.3.2]
G5B39_18545: NAD-dependent epimerase/dehydratase family protein [K08679; EC 5.1.3.6]
G5B39_18320: phosphomannomutase [K01840; EC 5.4.2.8]

Compounds on the reference map, across all species:
UDP-glucose; UDP-N-acetyl-alpha-D-glucosamine; UDP-alpha-D-galactose; D-Fructose 6-phosphate; GDP-mannose; D-Glucose 1-phosphate; CMP-N-acetylneuraminate; UDP-glucuronate; UDP-N-acetyl-D-galactosamine; N-Acetylneuraminate; D-Mannose 6-phosphate; GDP-L-fucose; CDP-glucose; UDP-D-galacturonate; D-Mannose 1-phosphate; N-Acetyl-D-mannosamine; dTDP-4-dehydro-beta-L-rhamnose; dTDP-glucose; UDP-N-acetyl-D-mannosamine; CDP-4-dehydro-6-deoxy-D-glucose; GDP-4-dehydro-6-deoxy-D-mannose; CDP-abequose; UDP-L-iduronate; GDP-6-deoxy-D-talose; GDP-6-deoxy-D-mannose; dTDP-6-deoxy-beta-L-talose; dTDP-L-rhamnose; CDP-3,6-dideoxy-D-glucose; CDP-3,6-dideoxy-D-mannose; UDP-alpha-D-galactofuranose; dTDP-4-amino-4,6-dideoxy-D-glucose; CDP-4-dehydro-3,6-dideoxy-D-glucose; dTDP-4-amino-4,6-dideoxy-D-galactose; N-Acetyl-alpha-D-glucosamine 1-phosphate; UDP-N-acetyl-2-amino-2-deoxy-D-glucuronate; UDP-2-acetamido-4-dehydro-2,6-dideoxyglucose; UDP-2-acetamido-4-amino-2,4,6-trideoxy-alpha-D-glucose; dTDP-4-acetamido-4,6-dideoxy-D-glucose; UDP-N-acetyl-D-mannosaminouronate; dTDP-D-fucose; dTDP-4-oxo-6-deoxy-D-glucose; dTDP-3-oxo-6-deoxy-D-glucose; dTDP-3-amino-3,6-dideoxy-D-glucose; UDP-N-acetyl-D-galactosaminuronic acid; CDP-4-dehydro-3,6-dideoxy-D-glucose epimer; CDP-ascarylose; UDP-2,3-diacetamido-2,3-dideoxy-alpha-D-glucuronate; UDP-2,3-diacetamido-2,3-dideoxy-alpha-D-mannuronate; UDP-2-acetamido-2,6-dideoxy-beta-L-arabino-hexos-4-ulose; dTDP-3-amino-3,6-dideoxy-alpha-D-galactopyranose; dTDP-3-dehydro-6-deoxy-alpha-D-galactopyranose; UDP-4-amino-4,6-dideoxy-N-acetyl-beta-L-altrosamine; UDP-2,4-bis(acetamido)-2,4,6-trideoxy-beta-L-altropyranose; 2,4-Bis(acetamido)-2,4,6-trideoxy-beta-L-altropyranose; Pseudaminic acid; CMP-pseudaminic acid; dTDP-3-acetamido-3,6-dideoxy-alpha-D-galactopyranose; UDP-2-acetamido-3-amino-2,3-dideoxy-alpha-D-glucuronate; UDP-2-acetamido-2-deoxy-alpha-D-ribo-hex-3-uluronate; dTDP-4-acetamido-4,6-dideoxy-alpha-D-galactose; GDP-4-dehydro-3,6-dideoxy-alpha-D-mannose; GDP-beta-L-colitose; GDP-4-amino-4,6-dideoxy-alpha-D-mannose; GDP-4-acetamido-4,6-dideoxy-alpha-D-mannose; dTDP-alpha-D-fucofuranose; UDP-2-acetamido-2,6-dideoxy-beta-L-talose; UDP-2-acetamido-2,6-dideoxy-beta-L-lyxo-4-hexulose; UDP-N-acetyl-beta-L-fucosamine; UDP-2-acetamido-2-deoxy-alpha-D-galacturonamide; UDP-2,3-dideoxy-2-acetamido-3-acetamidino-alpha-D-mannuronic acid; UDP-2-acetamido-4-(D-alanylamino)-2,4,6-trideoxy-alpha-D-glucopyranose; UDP-2-acetamido-4-(D-alanylamino)-2,4,6-trideoxy-alpha-D-mannopyranose; 2-Acetamido-4-(D-alanylamino)-2,4,6-trideoxy-D-mannopyranose; 5-N-Acetyl-7-N-(D-alanyl)-legionaminic acid; CMP-5-N-acetyl-7-N-(D-alanyl)-legionaminic acid; UDP-2,4-diacetamido-2,4,6-trideoxy-beta-L-idose; UDP-2,4-diacetamido-2,4,6-trideoxy-beta-L-gulose; 2,4-Diacetamido-2,4,6-trideoxy-beta-L-gulose; 5,7-Diacetamido-3,5,7,9-tetradeoxy-L-glycero-D-galacto-non-2-ulosonic acid; CMP-5,7-diacetamido-3,5,7,9-tetradeoxy-L-glycero-D-galacto-non-2-ulosonic acid; dTDP-3-acetamido-3,6-dideoxy-alpha-D-glucose; UDP-2-acetamido-2,6-dideoxy-beta-L-mannose; UDP-2-acetamido-2,6-dideoxy-beta-L-glucose; UDP-2-acetamido-2,6-dideoxy-alpha-D-galactose; UDP-2-acetamido-2,6-dideoxy-alpha-D-glucose; UDP-2,6-dideoxy-2-acetamidino-beta-L-galactose; UDP-4-amino-4,6-dideoxy-N-acetyl-beta-L-idosamine; GDP-N-formyl-alpha-D-perosamine; UDP-2-acetamido-4-amino-2,4,6-trideoxy-D-galactose; UDP-2-acetamido-2-deoxy-L-altruronic acid

Modules complete in this genome:
dTDP-L-Rha biosynthesis, Glc-1P => dTDP-L-Rha (M00793)
CMP-Leg5Ac7Ac biosynthesis, UDP-BacNAc4NAc => CMP-Leg5Ac7Ac (M01011)

Related pathways:
Amino sugar and nucleotide sugar metabolism
